Organism: Zea mays
Source: MapMan bin assignment (PLAZA 5.0)

Biosynthesis (4):
- LOC100193331 (putative cytochrome P450 superfamily protein)
- LOC100384722 (putative cytochrome P450 superfamily protein)
- LOC103630138 (cytochrome P450 90D2)
- LOC103647105 (cytochrome P450 90A4)

Perception and signal transduction (40):
- LOC100191407 (TPR repeat-containing thioredoxin TTL1)
- LOC100191610 (uncharacterized LOC100191610)
- LOC100192496 (putative glycogen synthase kinase family protein)
- LOC100192584 (putative protein kinase superfamily protein)
- LOC100192644 (putative serine/threonine-protein kinase)
- LOC100192777 (putative kelch repeat-containing protein containing ser/thr protein kinase family protein)
- LOC100193185 (putative glycogen synthase kinase family protein)
- LOC100193843 (uncharacterized LOC100193843)
- LOC100194109 (Protein BRASSINAZOLE-RESISTANT 1)
- LOC100273485 (putative protein kinase superfamily protein)
- LOC100278982 (probable serine/threonine-protein kinase BSK3)
- LOC100280241 (putative protein kinase superfamily protein)
- LOC100282511 (ATP binding protein)
- LOC100282637 (protein kinase APK1B)
- LOC100282757 (shaggy-related protein kinase eta)
- LOC100283610 (shaggy-related protein kinase eta)
- LOC100285724 (uncharacterized LOC100285724)
- LOC100286004 (uncharacterized LOC100286004)
- LOC100381465 (serine/threonine-protein phosphatase BSL2 homolog)
- LOC100381940 (uncharacterized LOC100381940)
- LOC100383776 (uncharacterized LOC100383776)
- LOC100502390 (TPR repeat-containing thioredoxin TTL1)
- LOC103627031 (protein BZR1 homolog 4)
- LOC103632518 (brassinosteroid LRR receptor kinase BRL1)
- LOC103632857 (probable BRI1 kinase inhibitor 1)
- LOC103633350 (protein BZR1 homolog 1-like)
- LOC103636232 (brassinosteroid LRR receptor kinase)
- LOC103637689 (serine/threonine-protein kinase BSK2)
- LOC103637953 (brassinosteroid LRR receptor kinase BRL2)
- LOC103641205 (somatic embryogenesis receptor kinase 2-like)
- LOC103642983 (brassinosteroid LRR receptor kinase BRI1)
- LOC103643688 (serine/threonine-protein phosphatase BSL2 homolog)
- LOC103649675 (uncharacterized LOC103649675)
- LOC103650267 (serine/threonine-protein phosphatase BSL2 homolog)
- LOC542015 (somatic embryogenesis receptor-like kinase 1)
- LOC542016 (somatic embryogenesis receptor-like kinase 2)
- LOC542670 (somatic embryogenesis receptor-like kinase 3)
- Zm00001eb038100
- Zm00001eb177520
- Zm00001eb384820

Conjugation and degradation (2):
LOC100286851 LOC103626790

MapMan bin: Phytohormone action > brassinosteroid
Identifier: 11.3
Parent bin: Phytohormone action
Child terms with annotated genes: Phytohormone action > brassinosteroid > biosynthesis (4); Phytohormone action > brassinosteroid > perception and signal transduction (40); Phytohormone action > brassinosteroid > conjugation and degradation (2)
